A KEGG organism pathway
Organism: Corynebacterium suedekumii (Prokaryotes > Bacteria > Actinomycetota > Corynebacterium)
Projected from a reference pathway through KEGG orthologs, so not all of it need apply to this organism.
Only part of this genome's gene assignments is listed here.

## Reactions
  UDP-alpha-D-galactose <=> UDP-alpha-D-galactofuranose (R00505, EC 5.4.99.9). Catalysed by UDP-galactopyranose mutase: glf (QP029_03265).
  D-Tagatose 6-phosphate <=> D-Tagatose 1,6-bisphosphate. D-Tagatose 6-phosphate + ATP <=> D-Tagatose 1,6-bisphosphate + ADP (R03236, EC 2.7.1.11). Catalysed by ATP-dependent phosphofructokinase / diphosphate-dependent phosphofructokinase: QP029_09950.
  alpha-D-Glucose <=> alpha-D-Glucose 6-phosphate. ATP + alpha-D-Glucose <=> ADP + alpha-D-Glucose 6-phosphate (R01786, EC 2.7.1.2). Catalysed by glucokinase: QP029_01920, QP029_13200.
  Sucrose => D-Glucose + D-Fructose. Sucrose + H2O <=> D-Fructose + D-Glucose (R00801, EC 3.2.1.26). Catalysed by beta-fructofuranosidase: QP029_09230.
  Raffinose => Melibiose. Raffinose + H2O <=> Melibiose + D-Fructose (R02410, EC 3.2.1.26). Catalysed by beta-fructofuranosidase: QP029_09230.
  Stachyose => D-Gal alpha 1->6D-Gal alpha 1->6D-Glucose. Stachyose + H2O <=> D-Gal alpha 1->6D-Gal alpha 1->6D-Glucose + D-Fructose (R03635, EC 3.2.1.26). Catalysed by beta-fructofuranosidase: QP029_09230.
  D-Glucose 1-phosphate <=> alpha-D-Glucose 6-phosphate (R00959, EC 5.4.2.2). Catalysed by phosphoglucomutase: pgm (QP029_01245).

Name of this pathway: Galactose metabolism - Corynebacterium suedekumii
KEGG pathway csue00052
Class: Metabolism > Carbohydrate metabolism

## Modules complete in this genome
  UDP-Galf biosynthesis, UDP-Glc => UDP-Galf (M01004)
